Organism: Desulfomicrobium baculatum DSM 4028, genome GCF_000023225.1 (Thermodesulfobacteriota); 1 of 2 orthologous groups of one pathway present.

- AceB, Malate synthase (COG2225; EC 2.3.3.9): DBAC_RS10355 (WP_015774244.1, 717 aa)
Not found in this genome: AceA (COG2224)

Pathway or system: TCA cycle, glyoxylate bypass.
